Organism: Eragrostis curvula. Proteins placed by automatic annotation (unreviewed entries).

Member: phosphoenolpyruvate carboxykinase (ATP) (EC 4.1.1.49). Genes: EJB05_07288 (A0A5J9WG35)
  oxaloacetate + ATP = phosphoenolpyruvate + ADP + CO2 [RHEA:18617]

Pathway: gluconeogenesis (carbohydrate biosynthesis) in Eragrostis curvula.
